Organism: Synechococcus elongatus PCC 7942
Source: SynelCyc 26.5
This pathway was predicted computationally in this organism.

Steps:
1. preQ0 + 2 NADPH + 3 H+ => preQ1 + 2 NADP+ (EC 1.7.1.13)
   no enzyme is linked to this step in the database
2. a guanine34 in tRNA + preQ1 => a 7-aminomethyl-7-deazaguanosine34 in tRNA + guanine (EC 2.4.2.29)
   enzyme: Queuine tRNA-ribosyltransferase, encoded by tgt (SYNPCC7942_0455)
3. S-adenosyl-L-methionine + a 7-aminomethyl-7-deazaguanosine34 in tRNA => an epoxyqueuosine34 in tRNA + adenine + L-methionine + H+ (EC 2.4.99.17)
   enzyme: S-adenosylmethionine:tRNA ribosyltransferase-isomerase, encoded by queA (SYNPCC7942_2348); located in cytosol; evidence: computational, PMID 15189570
4. an epoxyqueuosine34 in tRNA + a reduced two electron carrier => a queuosine34 in tRNA + an oxidized electron carrier + H2O (EC 1.17.99.6)
   enzyme: epoxyqueuosine reductase, encoded by SYNPCC7942_0530; located in cytosol; evidence: computational, PMID 15189570

Genes (3): tgt, queA, SYNPCC7942_0530

The pathway described above is: queuosine biosynthesis

Identifier: PWY-6700
Pathway class: Nucleic Acid Processing
Evidence: computational
